Organism: Candidatus Dojkabacteria bacterium, genome GCA_025999155.1 (Other_Bacteria); 15 of 67 orthologous groups of one pathway present.

- DusA, tRNA-dihydrouridine synthase (COG0042; EC 1.3.1.91): KatS3mg084_0061 (BDQ04543.1, 373 aa)
  (1) 5,6-dihydrouridine(20) in tRNA + NADP(+) = uridine(20) in tRNA + NADPH + H(+). (2) 5,6-dihydrouridine(20) in tRNA + NAD(+) = uridine(20) in tRNA + NADH + H(+)
- MiaA, tRNA A37 N6-isopentenylltransferase MiaA (COG0324; EC 2.5.1.75): KatS3mg084_0424 (BDQ04906.1, 375 aa)
  adenosine(37) in tRNA + dimethylallyl diphosphate = N(6)-dimethylallyladenosine(37) in tRNA + diphosphate
- MiaB, tRNA A37 methylthiotransferase MiaB (COG0621; EC 2.8.4.3): KatS3mg084_0426 (BDQ04908.1, 464 aa)
  N(6)-dimethylallyladenosine(37) in tRNA + (sulfur carrier)-SH + AH2 + 2 S-adenosyl-L-methionine = 2-methylsulfanyl-N(6)-dimethylallyladenosine(37) in tRNA + (sulfur carrier)-H + 5'-deoxyadenosine + L-methionine + A + S-adenosyl-L-homocysteine + 2 H(+)
- TsaC, tRNA A37 threonylcarbamoyladenosine synthetase subunit TsaC/SUA5/YrdC (COG0009; EC 2.7.7.87): KatS3mg084_0414 (BDQ04896.1, 361 aa)
  L-threonine + hydrogencarbonate + ATP = L-threonylcarbamoyladenylate + diphosphate + H2O
- TsaD, tRNA A37 threonylcarbamoyltransferase TsaD (COG0533; EC 2.3.1.234): KatS3mg084_0068 (BDQ04550.1, 380 aa)
  L-threonylcarbamoyladenylate + adenosine(37) in tRNA = N(6)-L-threonylcarbamoyladenosine(37) in tRNA + AMP + H(+)
- TsaE, tRNA A37 threonylcarbamoyladenosine biosynthesis protein TsaE (COG0802): KatS3mg084_0414 (BDQ04896.1, 361 aa)
- TrmD, tRNA G37 N-methylase TrmD (COG0336; EC 2.1.1.228): KatS3mg084_0486 (BDQ04968.1, 227 aa)
  guanosine(37) in tRNA + S-adenosyl-L-methionine = N(1)-methylguanosine(37) in tRNA + S-adenosyl-L-homocysteine + H(+)
- MnmA, tRNA U34 2-thiouridine synthase MnmA/TrmU, contains the PP-loop ATPase domain (COG0482; EC 2.8.1.13): KatS3mg084_0425 (BDQ04907.1, 358 aa)
  S-sulfanyl-L-cysteinyl-[protein] + uridine(34) in tRNA + AH2 + ATP = 2-thiouridine(34) in tRNA + L-cysteinyl-[protein] + A + AMP + diphosphate + H(+)
- PcnB, tRNA nucleotidyltransferase/poly(A) polymerase (COG0617; EC 2.7.7.72): KatS3mg084_0168 (BDQ04650.1, 490 aa)
  a tRNA precursor + 2 CTP + ATP = a tRNA with a 3' CCA end + 3 diphosphate
- SpoU, tRNA G18 (ribose-2'-O)-methylase SpoU (COG0566; EC 2.1.1.34): KatS3mg084_0091 (BDQ04573.1, 176 aa), KatS3mg084_0289 (BDQ04771.1, 171 aa), KatS3mg084_0443 (BDQ04925.1, 270 aa)
  guanosine(18) in tRNA + S-adenosyl-L-methionine = 2'-O-methylguanosine(18) in tRNA + S-adenosyl-L-homocysteine + H(+)
- Tgt, Queuine/archaeosine tRNA-ribosyltransferase (COG0343; EC 2.4.2.29): KatS3mg084_0170 (BDQ04652.1, 407 aa)
  7-aminomethyl-7-carbaguanine + guanosine(34) in tRNA = 7-aminomethyl-7-carbaguanosine(34) in tRNA + guanine
- TrmA, tRNA/tmRNA/rRNA uracil-C5-methylase, TrmA/RlmC/RlmD family (COG2265; EC 2.1.1.35;EC 2.1.1.189;EC 2.1.1.190): KatS3mg084_0109 (BDQ04591.1, 431 aa)
  uridine(54) in tRNA + S-adenosyl-L-methionine = 5-methyluridine(54) in tRNA + S-adenosyl-L-homocysteine + H(+); uridine(747) in 23S rRNA + S-adenosyl-L-methionine = 5-methyluridine(747) in 23S rRNA + S-adenosyl-L-homocysteine + H(+); uridine(1939) in 23S rRNA + S-adenosyl-L-methionine = 5-methyluridine(1939) in 23S rRNA + S-adenosyl-L-homocysteine + H(+)
- CmoM, tRNA-U34 5-carboxymethoxyuridine methylase CmoM (COG2227; EC:2.1.1.-): KatS3mg084_0279 (BDQ04761.1, 234 aa)
- Trm14, tRNA-G6 N2-methylase Trm14 (COG0116; EC 2.1.1.256): KatS3mg084_0566 (BDQ05048.1, 347 aa)
  guanosine(6) in tRNA + S-adenosyl-L-methionine = N(2)-methylguanosine(6) in tRNA + S-adenosyl-L-homocysteine + H(+)
- TruB, tRNA-U55 pseudouridine synthase TruB (COG0130; EC 5.4.99.25): KatS3mg084_0110 (BDQ04592.1, 219 aa)
  uridine(55) in tRNA = pseudouridine(55) in tRNA
Not found in this genome: MiaE (COG4445), TsaB (COG1214), TcdA (COG1179), Bud32 (COG3642), Pcc1 (COG2892), Trm11 (COG1041), TrmB (COG0220), MnmC (COG4121), MnmE (COG0486), MnmG (COG0445), QueA (COG0809), QueC (COG0603), QueD (COG0720), QueE (COG0602), QueFC (COG0780), QueG (COG1600), CCA1 (COG1746), Cgi121 (COG1617), Gcd14 (COG2519), Pus10 (COG1258), SEN2 (COG1676), SelU (COG2603), TadA (COG0590), Tan1 (COG1818), RluF (COG1187), Thg1 (COG4021), TiaS (COG1571), TilS (COG0037), TmcA (COG1444), TmcAL (COG1323), Trl1 (COG5324), Trm4 (COG0144), Trm5 (COG2520), Trm7 (COG0293), TrmFO (COG1206), TrmJ (COG0565), Dcm (COG0270), CmoB (COG0500), TapT (COG1187), TrmK (COG2384), TrmL (COG0219), TrmN6 (COG4123), TrmO (COG1720), TrmR (COG4122), TrmY (COG1901), Trm1 (COG1867), Trm10 (COG2419), TruA (COG0101), TruD (COG0585), Tyw1 (COG0731), Tyw3 (COG1590),  (COG2117)

Pathway or system: tRNA modification.
